Organism: Trichophyton benhamiae CBS 112371. Proteins placed by automatic annotation (unreviewed entries).

Member: sphingolipid 4-desaturase (EC 1.14.19.17). Genes: ARB_01623 (D4AZK5)
  an N-acylsphinganine + 2 Fe(II)-[cytochrome b5] + O2 + 2 H(+) = an N-acylsphing-4-enine + 2 Fe(III)-[cytochrome b5] + 2 H2O [RHEA:46544]
Other members. Genes: ARB_04995 (D4AKZ9), ARB_06972 (D4ARV7), ARB_02524 (D4B241)

Pathway: sphingolipid metabolism (lipid metabolism) in Trichophyton benhamiae CBS 112371.
